MapMan bin: External stimuli response > light > UV-A/blue light
Species: Lupinus albus
Database: MapMan bin assignment (PLAZA 5.0)
Identifier: 26.1.2
Parent bin: External stimuli response > light
Child terms with annotated genes: External stimuli response > light > UV-A/blue light > cryptochrome-mediated photoperception (39); External stimuli response > light > UV-A/blue light > phototropin-mediated photoperception (10); External stimuli response > light > UV-A/blue light > zeitlupe-mediated photoperception (6); External stimuli response > light > UV-A/blue light > PLP-mediated photoperception (1)

External stimuli response > light > UV-A/blue light > cryptochrome-mediated photoperception (39):
Lalb_Chr01g0017591 Lalb_Chr01g0018161 Lalb_Chr22g0353131 Lalb_Chr16g0382651 Lalb_Chr19g0125971 Lalb_Chr11g0069291 Lalb_Chr14g0368001 Lalb_Chr09g0326671 Lalb_Chr03g0025621 Lalb_Chr21g0312011 Lalb_Chr04g0253141 Lalb_Chr11g0065411 Lalb_Chr23g0268901 Lalb_Chr13g0298061 Lalb_Chr01g0022061 Lalb_Chr10g0100081 Lalb_Chr08g0237441 Lalb_Chr13g0297041 Lalb_Chr20g0111741 Lalb_Chr17g0341611 Lalb_Chr07g0194441 Lalb_Chr10g0099301 Lalb_Chr04g0254651 Lalb_Chr22g0355841 Lalb_Chr14g0376051
Lalb_Chr01g0002501 Lalb_Chr04g0255331 Lalb_Chr05g0222461 Lalb_Chr11g0071511 Lalb_Chr24g0399521 Lalb_Chr20g0110991 Lalb_Chr14g0371101 Lalb_Chr02g0154951 Lalb_Chr08g0245171 Lalb_Chr12g0202381 Lalb_Chr25g0287551 Lalb_Chr05g0217421 Lalb_Chr10g0102401 Lalb_Chr03g0041321

External stimuli response > light > UV-A/blue light > phototropin-mediated photoperception (10):
- Lalb_Chr04g0251661
- Lalb_Chr05g0220401
- Lalb_Chr05g0229041
- Lalb_Chr09g0329321
- Lalb_Chr10g0098231
- Lalb_Chr17g0340621
- Lalb_Chr17g0345671
- Lalb_Chr22g0358291
- Lalb_Chr24g0394331
- Lalb_Chr24g0396431

External stimuli response > light > UV-A/blue light > zeitlupe-mediated photoperception (6):
Lalb_Chr20g0116561 Lalb_Chr01g0009771 Lalb_Chr09g0330811 Lalb_Chr06g0161721 Lalb_Chr15g0083991 Lalb_Chr02g0141571

External stimuli response > light > UV-A/blue light > PLP-mediated photoperception (1):
- Lalb_Chr04g0256331
